Acylcarnitine 12-Methyltetracosanoylcarnitine (SMP0123801, PW125257)

Organism: Homo sapiens
Category: Metabolic

Summary:
12-Methyltetracosanoylcarnitine is an acylcarnitine. The general role of acylcarnitines is to transport acyl-groups, organic acids and fatty acids, from the cytoplasm into the mitochondria so that they can be broken down to produce energy. As part of this process, 12-methyltetracosanoic acid is first transported into the cell via the long-chain fatty acid transport protein 1 (FATP1). Once inside the cell it undergoes a reaction to form an acyl-CoA derivative called 12-methyltetracosanoyl-CoA. This reaction is facilitated by the long-chain fatty-acid CoA ligase 1 protein, which adds a CoA moiety to appropriate acyl groups. Many acyl-CoA groups will then further react with other zwitterionic compounds such as carnitine (to form acylcarnitines) and amino acids (to form acyl amides). The carnitine needed to form acylcarnitines inside the cell is transported into the cell by the organic cation/carnitine transporter 2. In forming an acylcarnitine derivative, 12-methyltetracosanoyl-CoA reacts with L-carnitine to form 12-methyltetracosanoylcarnitine. This reaction is catalyzed by carnitine O-palmitoyltransferase. This enzyme resides in the mitochondrial outer membrane. While this reaction takes place, the 12-methyltetracosanoylcarnitine is moved into the mitochondrial intermembrane space. Following the reaction, the newly synthesized acylcarnitine is transported into the mitochondrial matrix by a mitochondrial carnitine/acylcarnitine carrier protein found in the mitochondrial inner membrane. Once in the matrix, 12-methyltetracosanoylcarnitine can react with the carnitine O-palmitoyltransferase 2 enzyme found in the mitochondrial inner membrane to once again form 12-methyltetracosanoyl-CoA and L-carnitine. 12-Methyltetracosanoyl-CoA then enters into the mitochondrial beta-oxidation pathway to form aceytl-CoA. Acetyl-CoA can go on to enter the TCA cycle, or it can react with L-carnitine to form L-acetylcarnitine in a reaction catalyzed by Carnitine O-acetyltransferase. This reaction can occur in both directions, and L-acetylcarnitine and CoA can react to form acetyl-CoA and L-carnitine in certain circumstances. Finally, acetyl-CoA in the cytosol can be catalyzed by acetyl-CoA carboxylase 1 to form malonyl-CoA, which inhibits the action of carnitine O-palmitoyltransferase 1, thereby preventing 12-methyltetracosanoylcarnitine from forming and thereby preventing it from being transported into the mitochondria.

Proteins:
Carnitine O-palmitoyltransferase 1, liver isoform (CPT1A, P50416); Long-chain fatty acid transport protein 1 (SLC27A1, Q6PCB7); Mitochondrial carnitine/acylcarnitine carrier protein (SLC25A20, O43772); Long-chain-fatty-acid--CoA ligase 1 (ACSL1, P33121); Acetyl-CoA carboxylase 1 (ACACA, Q13085); Malonyl-CoA decarboxylase, mitochondrial (MLYCD, O95822); Carnitine O-palmitoyltransferase 2, mitochondrial (CPT2, P23786); Carnitine O-acetyltransferase (CRAT, P43155); Transporter

Genes in the diagram:
SLC22A5

Compounds and other labels in the diagram:
Acetyl-CoA; Adenosine monophosphate; Adenosine triphosphate; Biotin; Carbon dioxide; Coenzyme A; Fatty Acids; L-Acetylcarnitine; L-Carnitine; Magnesium; Malonyl-CoA; Manganese; Pyrophosphate

Reactions among these elements:
1. Malonyl-CoA => Acetyl-CoA + Carbon dioxide; catalysed by Malonyl-CoA decarboxylase, mitochondrial (MLYCD)
2. Acetyl-CoA + L-Carnitine <=> L-Acetylcarnitine + Coenzyme A; catalysed by Carnitine O-acetyltransferase (CRAT)
3. L-Acetylcarnitine + L-Carnitine => Acetyl-CoA + Coenzyme A; catalysed by Carnitine O-acetyltransferase (CRAT)
4. Acetyl-CoA => Malonyl-CoA; catalysed by Acetyl-CoA carboxylase 1 (ACACA)

References:
PMID 1607358, PMID 8584017, PMID 14702039, PMID 12189492, PMID 7892212